Pathway: ABC transporters - Lentibacillus amyloliquefaciens
KEGG pathway lao02010
Organism: Lentibacillus amyloliquefaciens (Prokaryotes > Bacteria > Bacilli > Lentibacillus)
Derived from the reference map by orthology, which does not show that the pathway is active here.
Class: Environmental Information Processing > Membrane transport

Interactions and regulation (reference wiring, genes placed by orthology)
  Key: -> activation, -| inhibition, => induced expression, =| repressed expression, --- binding, -+- dissociation, ..> indirect effect, -/- lost interaction, ... state change.
  Orthophosphate is linked to the complex of AOX59_05405 [pstB] + AOX59_05410 [pstA] + AOX59_05415 [pstC] + AOX59_05420 [pstS] (relation type not given)
  L-Glutamine is linked to the complex of AOX59_08220 [glnQ] + AOX59_08225 [glnP] + glnH (relation type not given)
  Orthophosphoric monoester is linked to the complex of AOX59_16435 [phnC] + AOX59_16440 [phnE]/AOX59_16445 [phnE] + AOX59_16430 [phnD] (relation type not given)
  Lipopolysaccharide is linked to the complex of AOX59_15955 [wzt] + AOX59_15950 [wzm] (relation type not given)
  Alkanesulfonate is linked to the complex of AOX59_17745 [ssuB] + AOX59_17740 [ssuC] + AOX59_17735 [ssuA] (relation type not given)
  Hemine is linked to the complex of AOX59_09525 [hrtA] + AOX59_09520 [hrtB] (relation type not given)
  Molybdate is linked to the complex of AOX59_13830 [modC] + AOX59_13835 [modB] + AOX59_13840 [modA] (relation type not given)
  Bacitracin is linked to the complex of AOX59_07165 [bceA] + AOX59_07170 [bceB] (relation type not given)
  Maltose/Maltodextrin is linked to AOX59_08865 [msmX] (relation type not given)
  Betaine/Choline/L-Proline is linked to the complex of AOX59_08800 [proV]/AOX59_09010 [proV] + AOX59_08795 [proW]/AOX59_09015 [proW] + AOX59_10715 [proX] group (AOX59_10715 [proX], AOX59_07715 [proX], AOX59_03520 [proX], AOX59_09665 [proX], AOX59_09865 [proX], AOX59_08790 [proX], AOX59_09020 [proX], AOX59_16535 [proX], AOX59_16615 [proX], AOX59_16855 [proX], AOX59_06515 [proX]) (relation type not given)
  Betaine/Choline/L-Proline is linked to the complex of AOX59_04245 [opuA] + AOX59_04250 [opuC] (relation type not given)
  Galactose oligosaccharide/Cyclomaltodextrin/Maltodextrin is linked to AOX59_08865 [msmX] (relation type not given)
  Melibiose/Raffinose/Isomaltotriose is linked to the complex of AOX59_08865 [msmX] + AOX59_17135 [msmG]/AOX59_16310 [msmG] + AOX59_17130 [msmF]/AOX59_16305 [msmF] + AOX59_17125 [msmE]/AOX59_16300 [msmE] (relation type not given)
  Mannitol/D-Sorbitol is linked to AOX59_08865 [msmX] (relation type not given)
  D-Methionine is linked to the complex of AOX59_00235 [metN] + AOX59_00240 [metI] + AOX59_00245 [metQ] (relation type not given)
  Sucrose/Maltose/alpha,alpha-Trehalose is linked to AOX59_08865 [msmX] (relation type not given)
  Oligopeptide is linked to the complex of AOX59_15145 [oppF] + AOX59_15140 [oppD] + AOX59_15135 [oppC] + AOX59_15130 [oppB] + AOX59_15125 [oppA]/AOX59_17095 [oppA] (relation type not given)
  Dipeptide is linked to the complex of AOX59_15765 [dppD] + AOX59_15760 [dppC] + AOX59_15755 [dppB1] + AOX59_15770 [dppE] (relation type not given)
  N-Acetyl-D-glucosamine is linked to the complex of AOX59_18060 [ngcG] + AOX59_18055 [ngcF] + AOX59_18050 [ngcE] (relation type not given)
  Cellobiose is linked to AOX59_08865 [msmX] (relation type not given)
  alpha-1,5-L-Arabinobiose/alpha-1,5-L-Arabinotriose/alpha-1,5-L-Arabinotetraose is linked to AOX59_08865 [msmX] (relation type not given)
  Chitobiose is linked to AOX59_08865 [msmX] (relation type not given)
  Fe(III)hydroxamate is linked to the complex of AOX59_00940 [fhuD] + AOX59_00945 [fhuB] (relation type not given)
  D-Glucose/D-Mannose is linked to AOX59_08865 [msmX] (relation type not given)
  Adenosine/Inosine/Uridine is linked to the complex of AOX59_02625 [bmpA] + AOX59_02640 [nupC] + AOX59_02630 [nupA] + AOX59_02635 [nupB] (relation type not given)
  Zinc cation is linked to the complex of AOX59_00180 [znuC] + AOX59_00175 [znuB] + AOX59_00185 [znuA] (relation type not given)
  D-Xylose is linked to the complex of AOX59_16340 [xylG] + AOX59_16345 [xylH] + xylF (relation type not given)
  AI-2/D-Ribose/D-Xylose is linked to the complex of AOX59_17710 [rbsA] + rbsC + AOX59_17720 [rbsB] (relation type not given)
  Biotin is linked to AOX59_00560 [bioY]/AOX59_11085 [bioY]/AOX59_02250 [bioY] (relation type not given)
  D-Rhamnose is linked to the complex of AOX59_10585 [rhaQ] + AOX59_10590 [rhaP] + AOX59_10580 [rhaS] (relation type not given)
  Biotin is linked to the complex of AOX59_11065 [ecfT]/AOX59_12695 [ecfT]/AOX59_02285 [ecfT] + cbiO/AOX59_02275 [ecfA1] + AOX59_00560 [bioY]/AOX59_11085 [bioY]/AOX59_02250 [bioY] + cbiO/AOX59_02280 [ecfA2] (relation type not given)

Genes
  AOX59_17735: ABC transporter substrate-binding protein [K15553]
  AOX59_17740: ABC transporter permease [K15554]
  AOX59_17745: nitrate/sulfonate/bicarbonate ABC transporter ATP-binding protein [K15555; EC 7.6.2.14]
  AOX59_13840: molybdenum ABC transporter substrate-binding protein [K02020]
  AOX59_13835: ABC transporter permease [K02018]
  AOX59_13830: ABC transporter [K02017; EC 7.3.2.5]
  AOX59_10715: glycine/betaine ABC transporter substrate-binding protein [K02002]
  AOX59_07715: glycine/betaine ABC transporter substrate-binding protein [K02002]
  AOX59_03520: glycine/betaine ABC transporter substrate-binding protein [K02002]
  AOX59_09665: glycine/betaine ABC transporter [K02002]
  AOX59_09865: glycine/betaine ABC transporter [K02002]
  AOX59_08790: glycine/betaine ABC transporter substrate-binding protein [K02002]
  AOX59_09020: ABC transporter substrate-binding protein [K02002]
  AOX59_16535: ABC transporter substrate-binding protein [K02002]
  AOX59_16615: glycine/betaine ABC transporter substrate-binding protein [K02002]
  AOX59_16855: ABC transporter substrate-binding protein [K02002]
  AOX59_06515: glycine/betaine ABC transporter permease [K02002]
  AOX59_08795: glycine/betaine ABC transporter [K02001]
  AOX59_09015: choline ABC transporter permease subunit [K02001]
  AOX59_08800: glycine betaine/L-proline ABC transporter ATP-binding protein [K02000; EC 7.6.2.9]
  AOX59_09010: ABC transporter ATP-binding protein [K02000; EC 7.6.2.9]
  AOX59_04250: glycine/betaine ABC transporter permease [K05845]
  AOX59_04245: choline ABC transporter ATP-binding protein [K05847; EC 7.6.2.9]
  AOX59_08865: sugar ABC transporter ATP-binding protein [K10112; EC 7.5.2.-]
  AOX59_17125: ABC transporter substrate-binding protein [K10117]
  AOX59_16300: ABC transporter substrate-binding protein [K10117]
  AOX59_17130: ABC transporter permease [K10118]
  AOX59_16305: ABC transporter permease [K10118]
  AOX59_17135: ABC transporter permease [K10119]
  AOX59_16310: sugar ABC transporter permease [K10119]
  AOX59_18050: sugar ABC transporter substrate-binding protein [K10200]
  AOX59_18055: ABC transporter permease [K10201]
  AOX59_18060: sugar ABC transporter permease [K10202]
  AOX59_02625: hypothetical protein [K07335]
  AOX59_02635: branched-chain amino acid ABC transporter permease [K23535]
  AOX59_02640: sugar ABC transporter permease [K23536]
  AOX59_02630: heme ABC transporter ATP-binding protein [K23537]
  AOX59_17720: D-ribose ABC transporter substrate-binding protein [K10439]
  rbsC (AOX59_17715): ribose ABC transporter permease [K10440]
  AOX59_17710: D-ribose transporter ATP-binding protein [K10441; EC 7.5.2.7]
  AOX59_17705: ribose pyranase [K06726; EC 5.4.99.62]
  xylF (AOX59_16335): D-xylose transporter subunit XylF [K10543]
  AOX59_16345: sugar ABC transporter permease [K10544]
  AOX59_16340: D-ribose transporter ATP-binding protein [K10545; EC 7.5.2.10]
  AOX59_10580: hypothetical protein [K10559]
  AOX59_10590: hypothetical protein [K10560]
  AOX59_10585: hypothetical protein [K10561]
  AOX59_05420: phosphate-binding protein [K02040]
  AOX59_05415: phosphate ABC transporter permease [K02037]
  AOX59_05410: phosphate ABC transporter permease [K02038]
  AOX59_05405: phosphate ABC transporter ATP-binding protein [K02036; EC 7.3.2.1]
  AOX59_16430: phosphonate ABC transporter substrate-binding protein [K02044]
  AOX59_16440: phosphonate ABC transporter permease [K02042]
  AOX59_16445: phosphonate ABC transporter permease [K02042]
  AOX59_16435: phosphonate ABC transporter ATP-binding protein [K02041; EC 7.3.2.2]
  glnH (AOX59_08230): glutamine ABC transporter substrate-bindnig protein [K10036]
  AOX59_08225: nickel transporter [K10037]
  AOX59_08220: peptide ABC transporter ATP-binding protein [K10038; EC 7.4.2.1]
  AOX59_00245: methionine ABC transporter substrate-binding protein [K02073]
  AOX59_00240: methionine ABC transporter permease [K02072]
  AOX59_00235: methionine ABC transporter ATP-binding protein [K02071]
  AOX59_15125: peptide ABC transporter substrate-binding protein [K15580]
  AOX59_17095: peptide ABC transporter substrate-binding protein [K15580]
  AOX59_15130: peptide ABC transporter permease [K15581]
  AOX59_15135: peptide ABC transporter permease [K15582]
  AOX59_15140: peptide ABC transporter ATP-binding protein [K15583]
  AOX59_15145: peptide ABC transporter ATP-binding protein [K10823]
  AOX59_15770: oligopeptide ABC transporter substrate-binding protein [K16199]
  AOX59_15755: peptide ABC transporter permease [K16200]
  AOX59_15760: diguanylate cyclase [K16201]
  AOX59_15765: peptide ABC transporter ATP-binding protein [K16202]
  AOX59_00940: ferrichrome ABC transporter substrate-binding protein [K23227]
  AOX59_00945: iron-hydroxamate transporter permease [K23228]
  AOX59_00185: adhesin [K09815]
  AOX59_00175: metal ABC transporter permease [K09816]
  AOX59_00180: zinc ABC transporter ATP-binding protein [K09817; EC 7.2.2.20]
  AOX59_00560: BioY family transporter [K03523]
  AOX59_11085: BioY family transporter [K03523]
  AOX59_02250: biotin biosynthesis protein BioY [K03523]
  AOX59_11065: hypothetical protein [K16785]
  AOX59_12695: transporter [K16785]
  AOX59_02285: cobalt transport family protein [K16785]
  cbiO (AOX59_12705): energy-coupling factor transporter ATPase [K16786; EC 7.-.-.-]
  AOX59_02275: energy-coupling factor transporter ATPase [K16786; EC 7.-.-.-]
  cbiO (AOX59_12700): energy-coupling factor transporter ATPase [K16787; EC 7.-.-.-]
  AOX59_02280: hypothetical protein [K16787; EC 7.-.-.-]
  AOX59_15950: teichoic acid ABC transporter permease [K09690]
  AOX59_15955: teichoic acid ABC transporter ATP-binding protein [K09691; EC 7.5.2.14]
  AOX59_09520: ABC transporter permease [K09813]
  AOX59_09525: hemin ABC transporter ATP-binding protein [K09814; EC 7.6.2.-]
  AOX59_07170: bacitracin ABC transporter permease [K11632]
  AOX59_07165: bacitracin ABC transporter ATP-binding protein [K11631]
  AOX59_18270: cell division protein FtsX [K09811]
  AOX59_18265: cell division ATP-binding protein FtsE [K09812]
  AOX59_01160: multidrug ABC transporter ATP-binding protein [K18889]
  AOX59_01165: multidrug ABC transporter ATP-binding protein [K18890]
  AOX59_08300: ABC transporter ATP-binding protein [K18887]
  AOX59_08305: multidrug ABC transporter ATP-binding protein [K18888]
  AOX59_01170: ABC transporter ATP-binding protein [K16012]
  AOX59_01175: ABC transporter ATP-binding protein [K16013]
